MapMan bin: Coenzyme metabolism > biotin biosynthesis
Species: Spirodela polyrhiza
Database: MapMan bin assignment (PLAZA 5.0)
Identifier: 7.6
Parent bin: Coenzyme metabolism
Child terms with annotated genes: Coenzyme metabolism > biotin biosynthesis > 7-keto-8-aminopelargonic acid (KAPA) synthase (8); Coenzyme metabolism > biotin biosynthesis > bifunctional diaminopelargonic acid (DAPA) aminotransferase and dethiobiotin synthetase (1); Coenzyme metabolism > biotin biosynthesis > biotin synthase (1); Coenzyme metabolism > biotin biosynthesis > biotin:protein ligase (1)

Coenzyme metabolism > biotin biosynthesis > 7-keto-8-aminopelargonic acid (KAPA) synthase (8):
Spipo0G0034100, Spipo0G0034400, Spipo17G0027700, Spipo17G0026900, Spipo11G0036500, Spipo2G0031900, Spipo0G0172500, Spipo9G0011800

Coenzyme metabolism > biotin biosynthesis > bifunctional diaminopelargonic acid (DAPA) aminotransferase and dethiobiotin synthetase (1):
- Spipo10G0011000

Coenzyme metabolism > biotin biosynthesis > biotin synthase (1):
- Spipo9G0053300

Coenzyme metabolism > biotin biosynthesis > biotin:protein ligase (1):
Spipo15G0025600
